Organism: Leptospira fainei serovar Hurstbridge str. BUT 6. Proteins placed by automatic annotation (unreviewed entries).

Sub-pathway: (S)-malate from fumarate
Step 1 of 1: fumarate hydratase (EC 4.2.1.2). Genes: fumC (LEP1GSC058_3220, S3UWG1)
  (S)-malate = fumarate + H2O [RHEA:12460]

Sub-pathway: isocitrate from oxaloacetate
Step 1 of 2: citrate synthase (unknown stereospecificity) (EC 2.3.3.16); citrate (Si)-synthase (EC 2.3.3.1). Genes: LEP1GSC058_3986 (S3UTW6), gltA (LEP1GSC058_4121, S3UX70)
  oxaloacetate + acetyl-CoA + H2O = citrate + CoA + H(+) [RHEA:16845]
Step 2 of 2: aconitate hydratase (EC 4.2.1.3). Genes: LEP1GSC058_1079 (S3V883)
  citrate = D-threo-isocitrate [RHEA:10336]

Sub-pathway: succinate from succinyl-CoA (ligase route)
Step 1 of 1: succinate--CoA ligase (ADP-forming) (EC 6.2.1.5); succinate--CoA ligase (GDP-forming) (EC 6.2.1.4). Genes: sucD (LEP1GSC058_4086, S3UU49), sucC (LEP1GSC058_4087, S3VA45)
  succinate + ATP + CoA = succinyl-CoA + ADP + phosphate [RHEA:17661]
  GTP + succinate + CoA = succinyl-CoA + GDP + phosphate [RHEA:22120]

Pathway: tricarboxylic acid cycle (carbohydrate metabolism) in Leptospira fainei serovar Hurstbridge str. BUT 6.
